# SapurV1A.0518s0120 targets

Organism: Salix purpurea
Source: PlantRegMap
Method: promoter motif matches that lie in conserved elements or pass the FunTFBS conservation filter

Targets with a functional binding site (FunTFBS) (7):
SapurV1A.0262s0100, SapurV1A.1149s0100, SapurV1A.3073s0010, SapurV1A.0669s0020, SapurV1A.0046s0270, SapurV1A.0581s0100, SapurV1A.0685s0190

Targets with a motif in a conserved element (56):
SapurV1A.0510s0210, SapurV1A.0593s0180, SapurV1A.0808s0110, SapurV1A.1331s0010, SapurV1A.1475s0070, SapurV1A.0181s0160, SapurV1A.0772s0160, SapurV1A.0083s0280, SapurV1A.0114s0210, SapurV1A.0183s0170, SapurV1A.0048s0390, SapurV1A.0760s0020, SapurV1A.0298s0150, SapurV1A.0086s0090, SapurV1A.0029s0260, SapurV1A.2618s0010, SapurV1A.1554s0020, SapurV1A.0251s0150, SapurV1A.0472s0050, SapurV1A.0029s0390, SapurV1A.1729s0020, SapurV1A.0834s0070, SapurV1A.0009s1350, SapurV1A.0176s0050, SapurV1A.0731s0040,
SapurV1A.1850s0040, SapurV1A.0427s0070, SapurV1A.0059s0620, SapurV1A.0614s0130, SapurV1A.0044s0080, SapurV1A.0145s0130, SapurV1A.0114s0400, SapurV1A.0058s0470, SapurV1A.0970s0160, SapurV1A.1374s0060, SapurV1A.3971s0010, SapurV1A.0001s2370, SapurV1A.0112s0150, SapurV1A.0384s0110, SapurV1A.0180s0360, SapurV1A.0168s0280, SapurV1A.0048s0110, SapurV1A.0059s0790, SapurV1A.1030s0130, SapurV1A.0114s0450, SapurV1A.0296s0230, SapurV1A.0120s0380, SapurV1A.0910s0070, SapurV1A.0010s0540, SapurV1A.1016s0040,
SapurV1A.0196s0010, SapurV1A.0786s0070, SapurV1A.0062s0400, SapurV1A.0186s0490, SapurV1A.0330s0220, SapurV1A.0757s0090
